UMP biosynthesis via de novo pathway in Aquella oligotrophica

Class: Pyrimidine metabolism. Proteins placed by automatic annotation (unreviewed entries).

Sub-pathway: (S)-dihydroorotate from bicarbonate
Step 1 of 3: carbamoyl-phosphate synthase (glutamine-hydrolyzing) (EC 6.3.5.5); glutaminase (EC 3.5.1.2). Genes: carA (CUN60_02830, A0A2I7N478), carA (CUN60_03610, A0A2I7N4N5)
  hydrogencarbonate + L-glutamine + 2 ATP + H2O = carbamoyl phosphate + L-glutamate + 2 ADP + phosphate + 2 H(+) [RHEA:18633]
  L-glutamine + H2O = L-glutamate + NH4(+) [RHEA:15889]
Step 2 of 3: aspartate carbamoyltransferase (EC 2.1.3.2). Genes: pyrB (CUN60_03620, A0A2I7N4M9)
  carbamoyl phosphate + L-aspartate = N-carbamoyl-L-aspartate + phosphate + H(+) [RHEA:20013]

Sub-pathway: UMP from orotate
Step 1 of 2: orotate phosphoribosyltransferase (EC 2.4.2.10). Genes: pyrE (CUN60_03605, A0A2I7N4N1)
  orotidine 5'-phosphate + diphosphate = orotate + 5-phospho-alpha-D-ribose 1-diphosphate [RHEA:10380]
Step 2 of 2: orotidine-5'-phosphate decarboxylase (EC 4.1.1.23). Genes: pyrF (CUN60_00375, A0A2I7N2Y6)
  orotidine 5'-phosphate + H(+) = UMP + CO2 [RHEA:11596]
